A KEGG organism pathway
Organism: Rhipicephalus microplus (southern cattle tick) (Eukaryotes > Animals > other Arthropods > Chelicerates)
Projected from a reference pathway through KEGG orthologs, so not all of it need apply to this organism.

Reaction sequence 1:
1) sn-Glycerol 3-phosphate => 1-Acyl-sn-glycerol 3-phosphate. sn-Glycerol 3-phosphate + Acyl-CoA <=> 1-Acyl-sn-glycerol 3-phosphate + CoA (R00851, EC 2.3.1.15). Catalysed by glycerol-3-phosphate O-acyltransferase 1/2: mino (119175880); glycerol-3-phosphate O-acyltransferase 3/4: Gpat4 (119175927).
2) 1-Acyl-sn-glycerol 3-phosphate => Phosphatidate. Phosphatidate + CoA <=> 1-Acyl-sn-glycerol 3-phosphate + Acyl-CoA (R02241, EC 2.3.1.51). Catalysed by lysophosphatidate acyltransferase: 119162061; lysophospholipid acyltransferase 1/2: oys (119170497); lysophosphatidic acid acyltransferase / lysophosphatidylinositol acyltransferase: 119174368; lysophosphatidiate acyltransferase: 119164811.
3) Phosphatidate => 1,2-Diacyl-sn-glycerol. Phosphatidate + H2O <=> 1,2-Diacyl-sn-glycerol + Orthophosphate (R02239, EC 3.1.3.4). Catalysed by phospholipid phosphatase: 119180760, 119180988, 119163495, 119164882; phosphatidate phosphatase LPIN: Lpin (119167491).
4) 1,2-Diacyl-sn-glycerol => Triacylglycerol. Triacylglycerol + CoA <=> 1,2-Diacyl-sn-glycerol + Acyl-CoA (R02251, EC 2.3.1.20). Catalysed by diacylglycerol O-acyltransferase 1: 119176579, mdy (119177361).

Reaction sequence 2:
1) Triacylglycerol => 1,2-Diacyl-sn-glycerol. Triacylglycerol + H2O <=> 1,2-Diacyl-sn-glycerol + Fatty acid (R02250, EC 3.1.1.3). Catalysed by pancreatic triacylglycerol lipase: 119180923, 119181856, 119181868, 119185261, 119187623, 119187686, 119164163, 119165212, 119167136, 119167138, 119167139; pancreatic lipase-related protein 1: 119180573, 119180754, 119185617, 119187622; pancreatic lipase-related protein 2: 119170310, 119180862, 119180978; gastric triacylglycerol lipase: 119173888; endothelial lipase: 119168311.
2) 1,2-Diacyl-sn-glycerol => 1-Acylglycerol. 1,2-Diacyl-sn-glycerol + H2O <=> 1-Acylglycerol + Fatty acid (R02687, EC 3.1.1.3). Catalysed by pancreatic triacylglycerol lipase: 119180923, 119181856, 119181868, 119185261, 119187623, 119187686, 119164163, 119165212, 119167136, 119167138, 119167139; pancreatic lipase-related protein 1: 119180573, 119180754, 119185617, 119187622; pancreatic lipase-related protein 2: 119170310, 119180862, 119180978; gastric triacylglycerol lipase: 119173888; endothelial lipase: 119168311.
3) 1-Acylglycerol => Glycerol. 1-Acylglycerol + H2O <=> Glycerol + Fatty acid (R01351, EC 3.1.1.23). Catalysed by acylglycerol lipase: 119164868, 119164914, 119164915; abhydrolase domain-containing protein 16A: 119186533.

Further reactions:
* Glycerol => sn-Glycerol 3-phosphate. ATP + Glycerol <=> ADP + sn-Glycerol 3-phosphate (R00847, EC 2.7.1.30). Catalysed by glycerol kinase: 119172219.
* 1-Acylglycerol => 1-Acyl-sn-glycerol 3-phosphate. ATP + 1-Acylglycerol <=> ADP + 1-Acyl-sn-glycerol 3-phosphate (R02757, EC 2.7.1.94). Catalysed by acylglycerol kinase: Mulk (119170430).
* 1-Acylglycerol => 1,2-Diacyl-sn-glycerol. Acyl-CoA + 1-Acylglycerol <=> CoA + 1,2-Diacyl-sn-glycerol (R03755, EC 2.3.1.22). Catalysed by 2-acylglycerol O-acyltransferase 1: 119159611.
* 1,2-Diacyl-sn-glycerol => Phosphatidate. ATP + 1,2-Diacyl-sn-glycerol <=> ADP + Phosphatidate (R02240, EC 2.7.1.107). Catalysed by diacylglycerol kinase (ATP): Dgk (119171799), 119185401, 119174880, rdgA (119164307), Dgkepsilon (119177881).
* 1-Acylglycerol => 1,2-Diacyl-sn-glycerol. 2,3-Dehydroacyl-CoA + 1-Acylglycerol <=> CoA + 1,2-Diacyl-sn-glycerol (R03756, EC 2.3.1.22). Catalysed by 2-acylglycerol O-acyltransferase 1: 119159611.
* Glycerone => Glycerone phosphate. ATP + Glycerone <=> ADP + Glycerone phosphate (R01011, EC 2.7.1.29). Catalysed by triose/dihydroxyacetone kinase / FAD-AMP lyase (cyclizing): 119164289.
* Glycerol <=> D-Glyceraldehyde. Glycerol + NAD+ <=> D-Glyceraldehyde + NADH + H+ (R01036, EC 1.1.1.21). Catalysed by aldehyde reductase: 119171961, 119161267, 119162205, 119168223.
* D-Glyceraldehyde <=> D-Glycerate. D-Glyceraldehyde + NAD+ + H2O <=> D-Glycerate + NADH + H+ (R01752, EC 1.2.1.3). Catalysed by aldehyde dehydrogenase (NAD+): 119159477, 119187157, 119187513, 119163921, 119163944, 119169147; aldehyde dehydrogenase family 7 member A1: Aldh7A1 (119184540).
* D-Glycerate => 2-Phospho-D-glycerate. D-Glycerate + ATP <=> 2-Phospho-D-glycerate + ADP (R08572, EC 2.7.1.165). Catalysed by glycerate 2-kinase: 119173510.
* Glycerol <=> D-Glyceraldehyde. Glycerol + NADP+ <=> D-Glyceraldehyde + NADPH + H+ (R01041, EC 1.1.1.21). Catalysed by aldehyde reductase: 119171961, 119161267, 119162205, 119168223.

Name of this pathway: Glycerolipid metabolism - Rhipicephalus microplus (southern cattle tick)
KEGG pathway rmp00561
Class: Metabolism > Lipid metabolism

Modules complete in this genome:
* Acylglycerol degradation (M00098)
* Triacylglycerol biosynthesis (M00089)
